# Coenzyme metabolism > iron-sulfur cluster assembly machinery > mitochondrial ISC system > transfer phase > assembly factor (COG0354m/IBA57.1)

Organism: Arabidopsis thaliana
Source: MapMan bin assignment (MapMan store resource 532)

Genes assigned to this bin (1):
- AT4G12130 (Glycine cleavage T-protein family)

Identifier: 7.11.2.2.4
Parent bin: Coenzyme metabolism > iron-sulfur cluster assembly machinery > mitochondrial ISC system > transfer phase
